# RNA processing > RNA homeostasis > mRNA deadenylation-dependent decay > mRNA deadenylation > CCR4-NOT complex > component NOT3/5

Organism: Spirodela polyrhiza
Source: MapMan bin assignment (MapMan store resource 545)

Genes assigned to this bin (1):
- spipo3g0084900

Identifier: 16.4.3.1.2.5
Parent bin: RNA processing > RNA homeostasis > mRNA deadenylation-dependent decay > mRNA deadenylation > CCR4-NOT complex
